# Selenocompound metabolism - Thiohalobacter sp. COW1
KEGG pathway thic00450
Organism: Thiohalobacter sp. COW1 (Prokaryotes > Bacteria > other Gammaproteobacteria > Thiohalobacter)
Derived from the reference map by orthology, which does not show that the pathway is active here.
Only part of this genome's gene assignments is listed here.
Class: Metabolism > Metabolism of other amino acids

## Reactions
* Selenate => Adenylyl selenate. ATP + Selenate <=> Diphosphate + Adenylyl selenate (R04929, EC 2.7.7.4). Catalysed by sulfate adenylyltransferase: sat (TspCOW1_07740), sopT (TspCOW1_21290).
* Selenohomocysteine => L-Selenomethionine. Selenohomocysteine + 5-Methyltetrahydropteroyltri-L-glutamate <=> L-Selenomethionine + Tetrahydropteroyltri-L-glutamate (R09365, EC 2.1.1.13, 2.1.1.14). Catalysed by 5-methyltetrahydrofolate--homocysteine methyltransferase: metH (TspCOW1_23150); 5-methyltetrahydropteroyltriglutamate--homocysteine methyltransferase: metE (TspCOW1_15240).
* L-Selenomethionine => Selenomethionyl-tRNA(Met). ATP + L-Selenomethionine + tRNA(Met) <=> AMP + Diphosphate + Selenomethionyl-tRNA(Met) (R04773, EC 6.1.1.10). Catalysed by methionyl-tRNA synthetase: metG (TspCOW1_16880).
* Selenite => Hydrogen selenide. Hydrogen selenide + 3 NADP+ + 3 H2O <=> Selenite + 3 NADPH + 5 H+ (R03596, EC 1.8.1.9). Catalysed by thioredoxin reductase (NADPH): trxB (TspCOW1_06730).
* Methylselenic acid => Methaneselenol. 2 NADPH + 2 H+ + Methylselenic acid <=> 2 NADP+ + 2 H2O + Methaneselenol (R09372, EC 1.8.1.9). Catalysed by thioredoxin reductase (NADPH): trxB.
